Pyrimidine biosynthesis in Scardovia inopinata JCM 12537

Genome GCF_001042695.1 (Actinomycetota); 8 of 10 orthologous groups present.

- PyrB, Asparta (COG0540; Hte carbamoyltransferase, catalytic subunit): SCIP_RS03300 (WP_040591088.1, 343 aa)
- AllB, Dihydroorotase (COG0044; EC 3.5.2.3): SCIP_RS03310 (WP_006293102.1, 506 aa)
  (S)-dihydroorotate + H2O = N-carbamoyl-L-aspartate + H(+)
- PyrD, Dihydroorotate dehydrogenase (COG0167; EC 1.3.5.2): SCIP_RS03325 (WP_081442837.1, 330 aa), SCIP_RS05575 (WP_006293693.1, 382 aa)
  (S)-dihydroorotate + a quinone = orotate + a quinol
- PyrE, Orotate phosphoribosyltransferase (COG0461; EC 2.4.2.10): SCIP_RS03330 (WP_006293106.1, 238 aa)
  orotidine 5'-phosphate + diphosphate = orotate + 5-phospho-alpha-D-ribose 1-diphosphate
- PyrF, Orotidine-5'-phosphate decarboxylase (COG0284; EC 4.1.1.23): SCIP_RS01440 (WP_006292736.1, 355 aa), SCIP_RS03315 (WP_006293103.1, 310 aa)
  orotidine 5'-phosphate + H(+) = UMP + CO2
- Adk, Adenylate kinase (COG0563; EC 2.7.4.3): SCIP_RS01060 (WP_006292644.1, 192 aa)
  AMP + ATP = 2 ADP
- PyrH, Uridylate kinase (COG0528; EC 2.7.4.22): SCIP_RS03690 (WP_006293173.1, 243 aa)
  UMP + ATP = UDP + ADP
- PyrG, CTP synthase (UTP-ammonia lyase) (COG0504; EC 6.3.4.2): SCIP_RS03060 (WP_006293054.1, 560 aa)
  UTP + L-glutamine + ATP + H2O = CTP + L-glutamate + ADP + phosphate + 2 H(+)
Not found in this genome: PyrC (COG0418), Ndk (COG0105)
